# Cellular respiration > oxidative phosphorylation > ATP synthase complex > peripheral MF1 subcomplex

Organism: Carpinus fangiana
Source: MapMan bin assignment (PLAZA 5.0)

Cellular respiration > oxidative phosphorylation > ATP synthase complex > peripheral MF1 subcomplex > subunit alpha (1):
Cfa024080

Cellular respiration > oxidative phosphorylation > ATP synthase complex > peripheral MF1 subcomplex > subunit beta (2):
- Cfa015797
- Cfa019703

Cellular respiration > oxidative phosphorylation > ATP synthase complex > peripheral MF1 subcomplex > subunit gamma (2):
Cfa019330, Cfa022512

Cellular respiration > oxidative phosphorylation > ATP synthase complex > peripheral MF1 subcomplex > subunit delta_ (2):
- Cfa011028
- Cfa012364

Identifier: 2.4.6.2
Parent bin: Cellular respiration > oxidative phosphorylation > ATP synthase complex
Child terms with annotated genes: Cellular respiration > oxidative phosphorylation > ATP synthase complex > peripheral MF1 subcomplex > subunit alpha (1); Cellular respiration > oxidative phosphorylation > ATP synthase complex > peripheral MF1 subcomplex > subunit beta (2); Cellular respiration > oxidative phosphorylation > ATP synthase complex > peripheral MF1 subcomplex > subunit gamma (2); Cellular respiration > oxidative phosphorylation > ATP synthase complex > peripheral MF1 subcomplex > subunit delta_ (2)
